Spinocerebellar ataxia - Vulpes vulpes (red fox)
KEGG pathway vvp05017
Organism: Vulpes vulpes (red fox) (Eukaryotes > Animals > Mammals > Carnivora)
Genes are placed on KEGG's reference pathway by orthology. The organism may not use every step.
Class: Human Diseases > Neurodegenerative disease

The autosomal dominant spinocerebellar ataxias (SCAs) are a group of progressive neurodegenerative diseases characterised by loss of balance and motor coordination due to the primary dysfunction of the cerebellum. Compelling evidence points to major aetiological roles for transcriptional dysregulation, protein aggregation and clearance, autophagy, the ubiquitin-proteasome system, alterations of calcium homeostasis, mitochondria defects, toxic RNA gain-of-function mechanisms and eventual cell death with apoptotic features of neurons during SCA disease progression.

[Interactions and regulation (reference wiring, genes placed by orthology)]
* L-Glutamate activates GRM1 and GRIA1/GRIA2/GRIA3.
* GRM1 activates 112922087 [GNAQ].
* 112922087 [GNAQ] activates PLCB2 group (PLCB2, PLCB3, PLCB4, PLCB1).
* PLCB2 group activates Diacylglycerol and D-myo-Inositol 1,4,5-trisphosphate.
* D-myo-Inositol 1,4,5-trisphosphate activates ITPR1/ITPR2/ITPR3.
* Diacylglycerol activates PRKCA/PRKCB/PRKCG.
* PRKCA/PRKCB/PRKCG has lost its interaction with TRPC3.
* Calcium cation activates RYR1.
* ATXN2L/ATXN2/ATXN3 activates ITPR1/ITPR2/ITPR3.
* PDYN activates GRIN1 group (GRIN1, GRIN2A, GRIN2B, GRIN2C, GRIN2D, GRIN3A, GRIN3B).
* OMA1 activates OPA1.
* PRKCA/PRKCB/PRKCG inhibits TRPC3.
* SPTBN2 inhibits GRM1.
* ATXN3 indirectly inhibits the complex of PSMA6 group (PSMA6, PSMA2, PSMA4, PSMA8, PSMA7, PSMA5, PSMA1, PSMA3, PSMB6, PSMB7, PSMB3, PSMB2, PSMB5, PSMB1, PSMB4, 112919437 [PSMA1], 112923316 [PSMA1], 112916303 [PSMB2]) + PSMC2 group (PSMC2, PSMC1, PSMC4, PSMC6, PSMC3, PSMC5, PSMD2, PSMD1, PSMD3, PSMD9, PSMD12, PSMD11, PSMD6, PSMD7, PSMD13, PSMD4, PSMD14, PSMD8).
* The complex of ERN1 + TRAF2 activates MAP3K5.
* MAP3K5 activates MAPK9/MAPK8/MAPK10.
* ATXN1/ATXN1L inhibits KAT5.
* The complex of KAT5 + RORA has lost its interaction with ITPR1, ATP2A3/ATP2A1/ATP2A2, TRPC3, SLC1A6 and GRM1.
* AMBRA1 activates BECN1/BECN2 by phosphorylation.
* ATXN3 has lost its interaction with BECN1/BECN2.
* PUM1/PUM2 has lost its interaction with ATXN1/ATXN1L.
* MTOR inhibits ULK1/ULK2 by phosphorylation.
* PIK3C3 activates 1-Phosphatidyl-1D-myo-inositol 3-phosphate.
* 1-Phosphatidyl-1D-myo-inositol 3-phosphate activates WIPI1/WIPI2.
* ATG2A/ATG2B binds WIPI1/WIPI2.
* TBPL1/TBPL2/TBP has lost its interaction with XBP1 and MYOD1.
* TBPL1/TBPL2/TBP inhibits RBPJ/RBPJL, SP1, GTF2B and NFYA.
* RELN activates VLDLR.
* VLDLR binds DAB1.
* DAB1 activates PIK3CD group (PIK3CD, PIK3CA, PIK3CB, PIK3R2, PIK3R3, PIK3R1).
* PIK3CD group activates AKT3/AKT2/AKT1.

[Genes]
* PIK3C3 (112918840): phosphatidylinositol 3-kinase catalytic subunit type 3 [K00914; EC 2.7.1.137]
* PIK3CD (112924665): phosphatidylinositol 4,5-bisphosphate 3-kinase catalytic subunit delta isoform [K00922; EC 2.7.1.153]
* PIK3CA (112926217): phosphatidylinositol 4,5-bisphosphate 3-kinase catalytic subunit alpha isoform [K00922; EC 2.7.1.153]
* PIK3CB (112934961): phosphatidylinositol 4,5-bisphosphate 3-kinase catalytic subunit beta isoform [K00922; EC 2.7.1.153]
* PIK3R2 (112913170): phosphatidylinositol 3-kinase regulatory subunit beta [K02649]
* PIK3R3 (112914774): phosphatidylinositol 3-kinase regulatory subunit gamma isoform X1 [K02649]
* PIK3R1 (112935820): phosphatidylinositol 3-kinase regulatory subunit alpha isoform X1 [K02649]
* PRKCA (112920728): protein kinase C alpha type [K02677; EC 2.7.11.13]
* 112919437: proteasome subunit alpha type-1-like [K02725; EC 3.4.25.1]
* 112923316: proteasome subunit alpha type-1 [K02725; EC 3.4.25.1]
* PSMA1 (112927045): proteasome subunit alpha type-1 [K02725; EC 3.4.25.1]
* PSMA2 (112925815): proteasome subunit alpha type-2 [K02726; EC 3.4.25.1]
* PSMA3 (112921385): proteasome subunit alpha type-3 [K02727; EC 3.4.25.1]
* PSMA4 (112909882): proteasome subunit alpha type-4 [K02728; EC 3.4.25.1]
* PSMA5 (112918261): proteasome subunit alpha type-5 [K02729; EC 3.4.25.1]
* PSMA6 (112935344): proteasome subunit alpha type-6 isoform X1 [K02730; EC 3.4.25.1]
* PSMA8 (112925711): proteasome subunit alpha-type 8 [K02731; EC 3.4.25.1]
* PSMA7 (112932242): proteasome subunit alpha type-7 [K02731; EC 3.4.25.1]
* PSMB1 (112925212): proteasome subunit beta type-1 [K02732; EC 3.4.25.1]
* PSMB2 (112914688): proteasome subunit beta type-2 isoform X1 [K02734; EC 3.4.25.1]
* 112916303: LOW QUALITY PROTEIN: proteasome subunit beta type-2-A-like [K02734; EC 3.4.25.1]
* PSMB3 (112917800): proteasome subunit beta type-3 [K02735; EC 3.4.25.1]
* PSMB4 (112907743): proteasome subunit beta type-4 [K02736; EC 3.4.25.1]
* PSMB5 (112926503): proteasome subunit beta type-5 [K02737; EC 3.4.25.1]
* PSMB6 (112924797): proteasome subunit beta type-6 isoform X1 [K02738; EC 3.4.25.1]
* PSMB7 (112927863): proteasome subunit beta type-7 [K02739; EC 3.4.25.1]
* PSMD2 (112926260): 26S proteasome non-ATPase regulatory subunit 2 [K03028]
* PSMD4 (112907759): 26S proteasome non-ATPase regulatory subunit 4 isoform X1 [K03029]
* PSMD14 (112916468): 26S proteasome non-ATPase regulatory subunit 14 [K03030]
* PSMD8 (112928418): 26S proteasome non-ATPase regulatory subunit 8 [K03031]
* PSMD1 (112925511): 26S proteasome non-ATPase regulatory subunit 1 [K03032]
* PSMD3 (112917774): 26S proteasome non-ATPase regulatory subunit 3 [K03033]
* PSMD12 (112920725): 26S proteasome non-ATPase regulatory subunit 12 isoform X1 [K03035]
* PSMD11 (112918007): 26S proteasome non-ATPase regulatory subunit 11 isoform X1 [K03036]
* PSMD6 (112909345): 26S proteasome non-ATPase regulatory subunit 6 [K03037]
* PSMD7 (112929480): 26S proteasome non-ATPase regulatory subunit 7 [K03038]
* PSMD13 (112914417): 26S proteasome non-ATPase regulatory subunit 13 [K03039]
* PSMC2 (112925380): 26S proteasome regulatory subunit 7 [K03061]
* PSMC1 (112907372): 26S proteasome regulatory subunit 4 [K03062]
* PSMC4 (112928382): 26S proteasome regulatory subunit 6B [K03063]
* PSMC6 (112921425): 26S proteasome regulatory subunit 10B isoform X1 [K03064]
* PSMC3 (112924065): 26S proteasome regulatory subunit 6A isoform X1 [K03065]
* PSMC5 (112920708): 26S proteasome regulatory subunit 8 isoform X1 [K03066]
* TBPL1 (112919452): TATA box-binding protein-like protein 1 [K03120]
* TBPL2 (112921404): TATA box-binding protein-like protein 2 [K03120]
* TBP (112925203): TATA-box-binding protein isoform X1 [K03120]
* GTF2B (112924504): transcription initiation factor TFIIB [K03124]
* TRAF2 (112906881): TNF receptor-associated factor 2 [K03173; EC 2.3.2.27]
* CACNA1A (112908114): voltage-dependent P/Q-type calcium channel subunit alpha-1A [K04344]
* MAP3K5 (112919386): mitogen-activated protein kinase kinase kinase 5 [K04426; EC 2.7.11.25]
* MAPK9 (112911881): mitogen-activated protein kinase 9 isoform X1 [K04440; EC 2.7.11.24]
* MAPK8 (112913098): mitogen-activated protein kinase 8 isoform X1 [K04440; EC 2.7.11.24]
* MAPK10 (112919676): mitogen-activated protein kinase 10 isoform X1 [K04440; EC 2.7.11.24]
* AKT3 (112923528): RAC-gamma serine/threonine-protein kinase isoform X1 [K04456; EC 2.7.11.1]
* AKT2 (112928376): RAC-beta serine/threonine-protein kinase [K04456; EC 2.7.11.1]
* AKT1 (112930303): RAC-alpha serine/threonine-protein kinase isoform X1 [K04456; EC 2.7.11.1]
* GRM1 (112919501): metabotropic glutamate receptor 1 isoform X1 [K04603]
* 112922087: guanine nucleotide-binding protein G(q) subunit alpha [K04634]
* SP1 (112921180): transcription factor Sp1 isoform X1 [K04684]
* KCNC3 (112931510): potassium voltage-gated channel Shaw-related subfamily C member 3 [K04889]
* KCND3 (112907932): potassium voltage-gated channel Shal-related subfamily D member 3 [K04893]
* ITPR1 (112913302): inositol 1,4,5-trisphosphate receptor type 1 [K04958]
* ITPR2 (112917203): inositol 1,4,5-trisphosphate receptor type 2 [K04959]
* ITPR3 (112913900): inositol 1,4,5-trisphosphate receptor type 3 isoform X1 [K04960]
* RYR1 (112928307): LOW QUALITY PROTEIN: ryanodine receptor 1 [K04961]
* TRPC3 (112933630): transient receptor potential cation channel subfamily C member 3 [K04966]
* GRIA1 (112927052): glutamate receptor 1 [K05197]
* GRIA2 (112926917): glutamate receptor 2 isoform X1 [K05198]
* GRIA3 (112934436): glutamate receptor 3 isoform X1 [K05199]
* GRIN1 (112911422): glutamate receptor ionotropic, NMDA 1 isoform X1 [K05208]
* GRIN2A (112923309): glutamate receptor ionotropic, NMDA 2A [K05209]
* GRIN2B (112917264): glutamate receptor ionotropic, NMDA 2B [K05210]
* GRIN2C (112920657): glutamate receptor ionotropic, NMDA 2C [K05211]
* GRIN2D (112931519): glutamate receptor ionotropic, NMDA 2D [K05212]
* GRIN3A (112930769): glutamate receptor ionotropic, NMDA 3A isoform X1 [K05213]
* GRIN3B (112935511): glutamate receptor ionotropic, NMDA 3B [K05214]
* SLC1A6 (112913151): excitatory amino acid transporter 4 [K05617]
* ATP2A3 (112911398): sarcoplasmic/endoplasmic reticulum calcium ATPase 3 isoform X1 [K05853; EC 7.2.2.10]
* ATP2A1 (112929189): sarcoplasmic/endoplasmic reticulum calcium ATPase 1 isoform X1 [K05853; EC 7.2.2.10]
* ATP2A2 (112935193): sarcoplasmic/endoplasmic reticulum calcium ATPase 2 [K05853; EC 7.2.2.10]
* PLCB2 (112919942): 1-phosphatidylinositol 4,5-bisphosphate phosphodiesterase beta-2 isoform X1 [K05858; EC 3.1.4.11]
* PLCB3 (112924037): 1-phosphatidylinositol 4,5-bisphosphate phosphodiesterase beta-3 [K05858; EC 3.1.4.11]
* PLCB4 (112930053): 1-phosphatidylinositol 4,5-bisphosphate phosphodiesterase beta-4 isoform X1 [K05858; EC 3.1.4.11]
* PLCB1 (112930054): 1-phosphatidylinositol 4,5-bisphosphate phosphodiesterase beta-1 isoform X1 [K05858; EC 3.1.4.11]
* VDAC1 (112917061): voltage-dependent anion-selective channel protein 1 isoform X1 [K05862]
* SLC25A6 (112908953): ADP/ATP translocase 3 [K05863]
* SLC25A5 (112910590): ADP/ATP translocase 2 [K05863]
* SLC25A31 (112931611): ADP/ATP translocase 4 [K05863]
* SLC25A4 (112934741): ADP/ATP translocase 1 [K05863]
* RBPJ (112919038): recombining binding protein suppressor of hairless isoform X1 [K06053]
* RBPJL (112920073): recombining binding protein suppressor of hairless-like protein [K06053]
* RELN (112925377): LOW QUALITY PROTEIN: reelin [K06249; EC 3.4.21.-]
* PSMD9 (112935183): 26S proteasome non-ATPase regulatory subunit 9 [K06693]
* MTOR (112929738): serine/threonine-protein kinase mTOR [K07203; EC 2.7.11.1]
* NFYA (112913971): nuclear transcription factor Y, alpha [K08064]
* ULK2 (112925011): serine/threonine-protein kinase ULK2 [K08269; EC 2.7.11.1]
* ATG13 (112924086): autophagy-related protein 13 [K08331]
* PIK3R4 (112932501): phosphoinositide 3-kinase regulatory subunit 4 [K08333; EC 2.7.11.1]
* BECN1 (112910763): beclin [K08334]
* BECN2 (112923422): beclin [K08334]
* RORA (112922319): RAR-related orphan receptor alpha [K08532]
* CYCS (112915706): cytochrome c [K08738]
* 112916549: LOW QUALITY PROTEIN: cytochrome c, testis-specific-like [K08738]
* ERN1 (112920645): serine/threonine-protein kinase/endoribonuclease IRE1 [K08852; EC 2.7.11.1, 3.1.26.-]
* AFG3L2 (112925301): AFG3-like protein 2 isoform X1 [K08956; EC 3.4.24.-]
* XBP1 (112906911): LOW QUALITY PROTEIN: X-box-binding protein 1 [K09027]
* MYOD1 (112926982): myogenic factor 3 [K09064]
* PPIF (112924865): peptidyl-prolyl cis-trans isomerase F, mitochondrial [K09565; EC 5.2.1.8]
* KAT5 (112924252): histone acetyltransferase KAT5 isoform X1 [K11304; EC 2.3.1.48]
* ATXN3 (112909589): ataxin-3 isoform X1 [K11863; EC 3.4.22.-]
* NOP56 (112930110): nucleolar protein 56 [K14564]
* VDAC2 (112927770): voltage-dependent anion-selective channel protein 2 [K15040]
* VDAC3 (112916160): voltage-dependent anion-selective channel protein 3 isoform X1 [K15041]
* 112929965: LOW QUALITY PROTEIN: voltage-dependent anion-selective channel protein 3-like [K15041]
* PDYN (112930114): proenkephalin-B [K15840]
* OPA1 (112925415): dynamin-like 120 kDa protein, mitochondrial isoform X1 [K17079; EC 3.6.5.5]
* RB1CC1 (112929322): RB1-inducible coiled-coil protein 1 isoform X1 [K17589]
* TWNK (112914968): twinkle protein, mitochondrial isoform X1 [K17680; EC 5.6.2.3]
* ATG14 (112921403): beclin 1-associated autophagy-related key regulator [K17889]
* ATG2A (112924294): autophagy-related protein 2 [K17906]
* ATG2B (112930221): autophagy-related protein 2 [K17906]
* WIPI1 (112920739): autophagy-related protein 18 [K17908]
* WIPI2 (112929323): autophagy-related protein 18 [K17908]
* PUM1 (112931814): pumilio RNA-binding family [K17943]
* PUM2 (112932143): pumilio RNA-binding family [K17943]
* AMBRA1 (112924090): activating molecule in BECN1-regulated autophagy protein 1 [K17985]
* ATXN10 (112935826): ataxin-10 [K19323]
* BEAN1 (112929382): protein BEAN1 [K19324]
* PRKCB (112908300): protein kinase C beta type isoform X1 [K19662; EC 2.7.11.13]
* PRKCG (112909321): protein kinase C gamma type isoform X1 [K19663; EC 2.7.11.13]
* ATG101 (112921158): autophagy-related protein 101 [K19730]
* VLDLR (112922077): very low-density lipoprotein receptor [K20053]
* DAB1 (112926097): disabled homolog 1 [K20054]
* CIC (112931559): capicua transcriptional repressor [K20225]
* MCU (112924193): calcium uniporter protein, mitochondrial isoform X1 [K20858]
* NRBF2 (112931057): nuclear receptor-binding factor 2 [K21246]
* ULK1 (112911606): serine/threonine-protein kinase ULK1 [K21357; EC 2.7.11.1]
* OMA1 (112926095): metalloendopeptidase OMA1, mitochondrial [K23010; EC 3.4.24.-]
* ATXN1 (112920526): ataxin-1 [K23616]
* ATXN1L (112929488): ataxin-1 [K23616]
* ATXN2L (112929338): ataxin-2 [K23625]
* ATXN2 (112935173): ataxin-2 [K23625]
* FGF14 (112927486): fibroblast growth factor 14 [K23920]
* SPTBN2 (112924201): spectrin beta, non-erythrocytic 2 [K23932]
